# Citrate cycle (TCA cycle) - Anaplasma ovis
KEGG pathway aoh00020
Organism: Anaplasma ovis (Prokaryotes > Bacteria > Alphaproteobacteria > Anaplasma)
Derived from the reference map by orthology, which does not show that the pathway is active here.
Class: Metabolism > Carbohydrate metabolism

The citrate cycle (TCA cycle, Krebs cycle) is an important aerobic pathway for the final steps of the oxidation of carbohydrates and fatty acids. The cycle starts with acetyl-CoA, the activated form of acetate, derived from glycolysis and pyruvate oxidation for carbohydrates and from beta oxidation of fatty acids. The two-carbon acetyl group in acetyl-CoA is transferred to the four-carbon compound of oxaloacetate to form the six-carbon compound of citrate. In a series of reactions two carbons in citrate are oxidized to CO2 and the reaction pathway supplies NADH for use in the oxidative phosphorylation and other metabolic processes. The pathway also supplies important precursor metabolites including 2-oxoglutarate. At the end of the cycle the remaining four-carbon part is transformed back to oxaloacetate. According to the genome sequence data, many organisms seem to lack genes for the full cycle, but contain genes for specific segments.

## Citrate cycle (TCA cycle, Krebs cycle) (module M00009, complete in this genome)
(1) Acetyl-CoA + Oxaloacetate <=> Citrate. Citrate + CoA <=> Acetyl-CoA + H2O + Oxaloacetate (R00351, EC 2.3.3.1). Catalysed by citrate synthase: AOV_05120.
(2) Citrate <=> Isocitrate. Citrate <=> cis-Aconitate + H2O (R01325, EC 4.2.1.3). Catalysed by aconitate hydratase A / 2-methylisocitrate dehydratase: acnA (AOV_03810). Then: Isocitrate <=> cis-Aconitate + H2O (R01900, EC 4.2.1.3). Catalysed by aconitate hydratase A / 2-methylisocitrate dehydratase: acnA. Alternatively: Citrate <=> Isocitrate (R01324, EC 4.2.1.3). Catalysed by aconitate hydratase A / 2-methylisocitrate dehydratase: acnA.
(3) Isocitrate => 2-Oxoglutarate. Isocitrate + NADP+ <=> Oxalosuccinate + NADPH + H+ (R01899, EC 1.1.1.42). Catalysed by isocitrate dehydrogenase: icd (AOV_04255). Then: Oxalosuccinate <=> 2-Oxoglutarate + CO2 (R00268, EC 1.1.1.42). Catalysed by isocitrate dehydrogenase: icd. Alternatively: Isocitrate + NADP+ <=> 2-Oxoglutarate + CO2 + NADPH + H+ (R00267, EC 1.1.1.42). Catalysed by isocitrate dehydrogenase: icd.
(4) 2-Oxoglutarate + Enzyme N6-(lipoyl)lysine => [Dihydrolipoyllysine-residue succinyltransferase] S-succinyldihydrolipoyllysine. 2-Oxoglutarate + Thiamin diphosphate <=> 3-Carboxy-1-hydroxypropyl-ThPP + CO2 (R00621, EC 1.2.4.2). Catalysed by 2-oxoglutarate dehydrogenase E1 component: sucA (AOV_01330). Then: 3-Carboxy-1-hydroxypropyl-ThPP + Enzyme N6-(lipoyl)lysine <=> [Dihydrolipoyllysine-residue succinyltransferase] S-succinyldihydrolipoyllysine + Thiamin diphosphate (R03316, EC 1.2.4.2). Catalysed by 2-oxoglutarate dehydrogenase E1 component: sucA. Alternatively: 2-Oxoglutarate + Enzyme N6-(lipoyl)lysine <=> [Dihydrolipoyllysine-residue succinyltransferase] S-succinyldihydrolipoyllysine + CO2 (R01700, EC 1.2.4.2). Catalysed by 2-oxoglutarate dehydrogenase E1 component: sucA.
(5) [Dihydrolipoyllysine-residue succinyltransferase] S-succinyldihydrolipoyllysine <=> Succinyl-CoA + Enzyme N6-(dihydrolipoyl)lysine. Succinyl-CoA + Enzyme N6-(dihydrolipoyl)lysine <=> CoA + [Dihydrolipoyllysine-residue succinyltransferase] S-succinyldihydrolipoyllysine (R02570, EC 2.3.1.61). Catalysed by 2-oxoglutarate dehydrogenase E2 component (dihydrolipoamide succinyltransferase): AOV_04070.
(6) Enzyme N6-(dihydrolipoyl)lysine <=> Enzyme N6-(lipoyl)lysine. Enzyme N6-(dihydrolipoyl)lysine + NAD+ <=> Enzyme N6-(lipoyl)lysine + NADH + H+ (R07618, EC 1.8.1.4). Catalysed by dihydrolipoyl dehydrogenase: gor (AOV_00610), AOV_02845.
(7) Succinyl-CoA <=> Succinate. ATP + Succinate + CoA <=> ADP + Orthophosphate + Succinyl-CoA (R00405, EC 6.2.1.5). Catalysed by succinyl-CoA synthetase alpha subunit: sucD (AOV_00660); succinyl-CoA synthetase beta subunit: AOV_00665.
(8) Succinate <=> Fumarate. Quinone + Succinate <=> Hydroquinone + Fumarate (R02164, EC 1.3.5.1). Catalysed by succinate dehydrogenase flavoprotein subunit: sdhA (AOV_00445); succinate dehydrogenase iron-sulfur subunit: AOV_00450; succinate dehydrogenase cytochrome b subunit: AOV_00900; succinate dehydrogenase membrane anchor subunit: AOV_00905.
(9) Fumarate <=> (S)-Malate. (S)-Malate <=> Fumarate + H2O (R01082, EC 4.2.1.2). Catalysed by fumarate hydratase, class II: fumC (AOV_03460).
(10) (S)-Malate <=> Oxaloacetate. (S)-Malate + NAD+ <=> Oxaloacetate + NADH + H+ (R00342, EC 1.1.1.37). Catalysed by malate dehydrogenase: AOV_01965.

## Pyruvate oxidation, pyruvate => acetyl-CoA (module M00307, complete in this genome)
(1) Pyruvate + Thiamin diphosphate => 2-(alpha-Hydroxyethyl)thiamine diphosphate. Pyruvate + Thiamin diphosphate <=> 2-(alpha-Hydroxyethyl)thiamine diphosphate + CO2 (R00014, EC 1.2.4.1). Catalysed by pyruvate dehydrogenase E1 component subunit alpha: pdhA (AOV_00185); pyruvate dehydrogenase E1 component subunit beta: pdhB (AOV_04450).
(2) 2-(alpha-Hydroxyethyl)thiamine diphosphate + Enzyme N6-(lipoyl)lysine <=> [Dihydrolipoyllysine-residue acetyltransferase] S-acetyldihydrolipoyllysine + Thiamin diphosphate (R03270, EC 1.2.4.1). Catalysed by pyruvate dehydrogenase E1 component subunit alpha: pdhA; pyruvate dehydrogenase E1 component subunit beta: pdhB.
(3) [Dihydrolipoyllysine-residue acetyltransferase] S-acetyldihydrolipoyllysine <=> Acetyl-CoA + Enzyme N6-(dihydrolipoyl)lysine. Acetyl-CoA + Enzyme N6-(dihydrolipoyl)lysine <=> CoA + [Dihydrolipoyllysine-residue acetyltransferase] S-acetyldihydrolipoyllysine (R02569, EC 2.3.1.12). Catalysed by pyruvate dehydrogenase E2 component (dihydrolipoyllysine-residue acetyltransferase): AOV_05105.
  Alternative to steps 1-3: Pyruvate => Acetyl-CoA. Pyruvate + CoA + NAD+ <=> Acetyl-CoA + CO2 + NADH + H+ (R00209, EC 1.2.1.104). Catalysed by pyruvate dehydrogenase E1 component subunit alpha: pdhA; pyruvate dehydrogenase E1 component subunit beta: pdhB; dihydrolipoyl dehydrogenase: gor, AOV_02845; pyruvate dehydrogenase E2 component (dihydrolipoyllysine-residue acetyltransferase): AOV_05105.
(4) Enzyme N6-(dihydrolipoyl)lysine <=> Enzyme N6-(lipoyl)lysine. Reaction R07618 (gor, AOV_02845), as in step 6 of module M00009.

## Compounds on the reference map, across all species
Pyruvate; Acetyl-CoA; 2-Oxoglutarate; Oxaloacetate; Succinate; Thiamin diphosphate; Phosphoenolpyruvate; Succinyl-CoA; Fumarate; (S)-Malate; Citrate; Isocitrate; cis-Aconitate; 2-(alpha-Hydroxyethyl)thiamine diphosphate; Oxalosuccinate; 3-Carboxy-1-hydroxypropyl-ThPP; Enzyme N6-(lipoyl)lysine; Enzyme N6-(dihydrolipoyl)lysine; [Dihydrolipoyllysine-residue succinyltransferase] S-succinyldihydrolipoyllysine; [Dihydrolipoyllysine-residue acetyltransferase] S-acetyldihydrolipoyllysine

## Modules complete in this genome
  Citrate cycle, first carbon oxidation, oxaloacetate => 2-oxoglutarate (M00010)
  Citrate cycle, second carbon oxidation, 2-oxoglutarate => oxaloacetate (M00011)
  Citrate cycle (TCA cycle, Krebs cycle) (M00009)
  Pyruvate oxidation, pyruvate => acetyl-CoA (M00307)

## Related pathways
  Glycolysis / Gluconeogenesis; Fatty acid biosynthesis; Oxidative phosphorylation; Arginine biosynthesis; Alanine, aspartate and glutamate metabolism; Valine, leucine and isoleucine degradation; D-Amino acid metabolism; Glyoxylate and dicarboxylate metabolism
